Peptidoglycan biosynthesis in Mesorhizobium muleiense

Class: Cell wall biogenesis. Proteins placed by automatic annotation (unreviewed entries).

Member: D-alanine--D-alanine ligase (EC 6.3.2.4). Genes: ddl (SAMN05428953_10748, A0A1G8UN62)
  2 D-alanine + ATP = D-alanyl-D-alanine + ADP + phosphate + H(+) [RHEA:11224]
Member: UDP-N-acetylmuramate dehydrogenase (EC 1.3.1.98). Genes: murB (SAMN05428953_10747, A0A1G8UNI0)
  UDP-N-acetyl-alpha-D-muramate + NADP(+) = UDP-N-acetyl-3-O-(1-carboxyvinyl)-alpha-D-glucosamine + NADPH + H(+) [RHEA:12248]
Member: glutamate racemase (EC 5.1.1.3). Genes: murI (SAMN05428953_102475, A0A1G8M901)
  L-glutamate = D-glutamate [RHEA:12813]
Member: UDP-N-acetylmuramoyl-L-alanine--D-glutamate ligase (EC 6.3.2.9). Genes: murD (SAMN05428953_10743, A0A1G8UMQ0)
  UDP-N-acetyl-alpha-D-muramoyl-L-alanine + D-glutamate + ATP = UDP-N-acetyl-alpha-D-muramoyl-L-alanyl-D-glutamate + ADP + phosphate + H(+) [RHEA:16429]
Member: UDP-N-acetylglucosamine 1-carboxyvinyltransferase (EC 2.5.1.7). Genes: murA (SAMN05428953_109129, A0A1G8X0D1)
  phosphoenolpyruvate + UDP-N-acetyl-alpha-D-glucosamine = UDP-N-acetyl-3-O-(1-carboxyvinyl)-alpha-D-glucosamine + phosphate [RHEA:18681]
Member: UDP-N-acetylmuramate--L-alanine ligase (EC 6.3.2.8). Genes: murC (SAMN05428953_10746, A0A1G8UQ66)
  UDP-N-acetyl-alpha-D-muramate + L-alanine + ATP = UDP-N-acetyl-alpha-D-muramoyl-L-alanine + ADP + phosphate + H(+) [RHEA:23372]
Member: UDP-N-acetylmuramoyl-L-alanyl-D-glutamate--2,6-diaminopimelate ligase (EC 6.3.2.13). Genes: murE (SAMN05428953_10740, A0A1G8UME1)
  UDP-N-acetyl-alpha-D-muramoyl-L-alanyl-D-glutamate + meso-2,6-diaminopimelate + ATP = UDP-N-acetyl-alpha-D-muramoyl-L-alanyl-gamma-D-glutamyl-meso-2,6-diaminopimelate + ADP + phosphate + H(+) [RHEA:23676]
Member: peptidoglycan glycosyltransferase (EC 2.4.99.28). Genes: SAMN05428953_101476 (A0A1G8IT20), SAMN05428953_102337 (A0A1G8LS75), mtgA (SAMN05428953_105196, A0A1G8SF27), SAMN05428953_110128 (A0A1G8Y2L8), SAMN05428953_13231 (A0A1G9IZP5)
  [GlcNAc-(1->4)-Mur2Ac(oyl-L-Ala-gamma-D-Glu-L-Lys-D-Ala-D-Ala)](n)-di-trans,octa-cis-undecaprenyl diphosphate + beta-D-GlcNAc-(1->4)-Mur2Ac(oyl-L-Ala-gamma-D-Glu-L-Lys-D-Ala-D-Ala)-di-trans,octa-cis-undecaprenyl diphosphate = [GlcNAc-(1->4)-Mur2Ac(oyl-L-Ala-gamma-D-Glu-L-Lys-D-Ala-D-Ala)](n+1)-di-trans,octa-cis-undecaprenyl diphosphate + di-trans,octa-cis-undecaprenyl diphosphate + H(+) [RHEA:23708]
Member: UDP-N-acetylmuramoyl-tripeptide--D-alanyl-D-alanine ligase (EC 6.3.2.10). Genes: murF (SAMN05428953_10741, A0A1G8UMQ3)
  D-alanyl-D-alanine + UDP-N-acetyl-alpha-D-muramoyl-L-alanyl-gamma-D-glutamyl-meso-2,6-diaminopimelate + ATP = UDP-N-acetyl-alpha-D-muramoyl-L-alanyl-gamma-D-glutamyl-meso-2,6-diaminopimeloyl-D-alanyl-D-alanine + ADP + phosphate + H(+) [RHEA:28374]
Member: phospho-N-acetylmuramoyl-pentapeptide-transferase (EC 2.7.8.13). Genes: mraY (SAMN05428953_10742, A0A1G8UNM3)
  UDP-N-acetyl-alpha-D-muramoyl-L-alanyl-gamma-D-glutamyl-meso-2,6-diaminopimeloyl-D-alanyl-D-alanine + di-trans,octa-cis-undecaprenyl phosphate = di-trans,octa-cis-undecaprenyl diphospho-N-acetyl-alpha-D-muramoyl-L-alanyl-D-glutamyl-meso-2,6-diaminopimeloyl-D-alanyl-D-alanine + UMP [RHEA:28386]
Member: undecaprenyldiphospho-muramoylpentapeptide beta-N-acetylglucosaminyltransferase (EC 2.4.1.227). Genes: murG (SAMN05428953_10745, A0A1G8UNZ8)
  di-trans,octa-cis-undecaprenyl diphospho-N-acetyl-alpha-D-muramoyl-L-alanyl-D-glutamyl-meso-2,6-diaminopimeloyl-D-alanyl-D-alanine + UDP-N-acetyl-alpha-D-glucosamine = di-trans,octa-cis-undecaprenyl diphospho-[N-acetyl-alpha-D-glucosaminyl-(1->4)]-N-acetyl-alpha-D-muramoyl-L-alanyl-D-glutamyl-meso-2,6-diaminopimeloyl-D-alanyl-D-alanine + UDP + H(+) [RHEA:31227]
Other members. Genes: SAMN05428953_101280 (A0A1G8I829), SAMN05428953_101457 (A0A1G8IR85), SAMN05428953_10251 (A0A1G8KVK6), SAMN05428953_102152 (A0A1G8L636), SAMN05428953_102624 (A0A1G8MNW1), SAMN05428953_103122 (A0A1G8P093), SAMN05428953_10491 (A0A1G8QM56), SAMN05428953_104252 (A0A1G8R3L4), murJ (SAMN05428953_104257, A0A1G8R429), SAMN05428953_10573 (A0A1G8S0L4), SAMN05428953_105113 (A0A1G8S788), SAMN05428953_106184 (A0A1G8TUI3), SAMN05428953_112130 (A0A1G8ZSM1), SAMN05428953_116130 (A0A1G9CPZ3), SAMN05428953_119109 (A0A1G9EAI5), SAMN05428953_1294 (A0A1G9I1P1), SAMN05428953_1316 (A0A1G9IN76), SAMN05428953_1502 (A0A1G9L829)
